Organism: Beta vulgaris
Source: MapMan bin assignment (PLAZA 5.0)

Genes assigned to this bin (1):
- EL10Ac5g10692

MapMan bin: Cell cycle organisation > mitosis and meiosis > chromosome segregation > kinetochore proteins > NDC80 outer kinetochore complex > component SPC25
Identifier: 13.3.2.3.2.3
Parent bin: Cell cycle organisation > mitosis and meiosis > chromosome segregation > kinetochore proteins > NDC80 outer kinetochore complex
